Vesicle trafficking > post-Golgi trafficking > clathrin coated vesicle (CCV) machinery > AP-3 cargo adaptor complex > large subunit beta (AP3B)
Populus trichocarpa, MapMan bin assignment (PLAZA 5.0)

Identifier: 22.3.1.4.2
Parent bin: Vesicle trafficking > post-Golgi trafficking > clathrin coated vesicle (CCV) machinery > AP-3 cargo adaptor complex

Genes assigned to this bin (1):
- LOC7458139 (AP3-complex subunit beta-A)
